AGORA2 Ruminococcus lactaris ATCC 29176: Pyrimidine catabolism
Organism: Ruminococcus lactaris ATCC 29176
8 reactions and 7 genes.

1. dCMP deaminase irreversible (DCMPDAi)
   dCMP + H2O + H+ => dUMP + Ammonium  (cytosol)
   Genes: 471875.6.peg.10

2. Deoxycytidine Deaminase (DCYTD), EC 3.5.4.5
   Deoxycytidine + H2O + H+ => Deoxyuridine + Ammonium  (cytosol)
   Genes: 471875.6.peg.2480

3. NAD dependent dihydoorotic acid dehydrogenase (DHORDnad)
   (S)-dihydroorotate + NAD+ => H+ + NADH + Orotate  (cytosol)
   Genes: 471875.6.868_10.peg or 471875.6.869_11.peg

4. DUTP Diphosphatase (DUTPDP), EC 3.6.1.-, 3.6.1.23, 3.6.1.9
   dUTP + H2O => dUMP + H+ + Diphosphate  (cytosol)
   Genes: 471875.6.peg.794

5. P1,P4-Bis(5-nucleosyl)-tetraphosphate nucleotidohydrolase (UP4GH), EC 3.6.1.17
   H2O + P1,P4-Bis(5-uridyl) tetraphosphate; UppppU <=> 2 H+ + UMP + UTP  (cytosol)
   Genes: 471875.6.peg.125

6. Cytidine Deaminase (CYTD), EC 3.5.4.5
   Cytidine + H2O + H+ => Ammonium + Uridine  (cytosol)
   Genes: 471875.6.peg.2480

7. Pyrimidine-Nucleoside Phosphorylase (Uracil) (PYNP2r), EC 2.4.2.2, 2.4.2.3
   phosphate + Uridine <=> alpha-D-Ribose 1-phosphate + uracil  (cytosol)
   Genes: 471875.6.peg.2098

8. pyrimidine nucleoside phosphorylase cytosine (PYNP1r), EC 2.4.2.2
   cytosine + alpha-D-Ribose 1-phosphate <=> Cytidine + phosphate  (cytosol)
   Genes: 471875.6.peg.2098